sulfite oxidation IV

Organism: Catharanthus roseus
Source: CroseusCyc enzyme list, placed on PMN pathways by enzyme name (computationally predicted pathway/genome database)

Steps:
1. sulfite + dioxygen + H2O => hydrogen peroxide + sulfate (EC 1.8.3.1; SULFITE-OXIDASE-RXN)
   enzyme: sulfite oxidase, encoded by CRO_120717

Genes (1): CRO_120717

Identifier: PWY-5326
Pathway class: Sulfite Oxidation
Evidence in the reference record: computational

Summary (from the reference record of this pathway):
General background: Sulfite is generated endogenously by the metabolism of sulfur-containing amino acids such as methionine and cysteine. In addition, sulfite is formed from sulfur dioxide, an environmental pollutant, and is provided exogenously, either as a constituent of certain fruits, or as a preservative in dried fruits, vegetables and wine [PMID 8586770] [PMID 16407262]. Sulfite in excess will cause damage to the organism, by breaking disulfide bridges (sulfitolysis), forming metabolic inhibitors such as hydroxysulfonates and interfere with the availability of essential cations required for nutrition. About the pathway: Sulfite oxidation is different in plants and animals. In vertebrates the role of sulfite oxidation lays in the detoxification of sulfite derived from the decomposition of sulfur-containing amino acids. Plants assimilate sulfur by reducing sulfate via sulfite to sulfide to form cysteine. One major point is the different location of sulfite oxidase (SO). The enzyme is found in vertebrates in the mitochondria whereas the plant SO has been localized to the peroxisome [PMID 15653809]. Sulfite oxidation constitutes a converse pathway to sulfate assimilation which has been found in chloroplasts. Therefore, peroxisomal sulfite detoxification solves the problem of having two counteracting pathways in the same cell compartment [PMID 16307306]. In contrast to its animal counterpart SO lacks the heme domain, hence being the only known Mo enzyme that possesses no other redox-active centers [PMID 11598126]. It has been demonstrated that the reaction catalyzed by sulfite oxidase involves the conversion of molecular oxygen into hydrogen peroxide [PMID 16407262]. While sulfite produced during the process of sulfate assimilation is fast converted into sulfide, SO has been discussed to serve as 'safety valve' to detoxify increased levels of sulfite [PMID 16307306] which would be harmful to plants. Under such conditions (high sulfite concentration) the catalase in the peroxisomes is inhibited and excess hydrogen peroxide adds sulfite oxidizing capacities in a non-enzymatically way, hence both enzymatic and non-enzymatic steps are involved in the sulfite oxidation in plants [PMID 16407262].
